# Rheumatoid arthritis - Delphinus delphis (saddleback dolphin)
KEGG pathway ddp05323
Organism: Delphinus delphis (saddleback dolphin) (Eukaryotes > Animals > Mammals > Artiodactyla)
The steps and any description are KEGG's general ones. This genome's genes are matched to them by orthology.
Class: Human Diseases > Immune disease

Rheumatoid arthritis (RA) is a chronic autoimmune joint disease where persistent inflammation affects bone remodeling leading to progressive bone destruction. In RA, abnormal activation of the immune system elevates pro-inflammatory cytokines and chemokines levels, which can promote synovial angiogenesis and leukocyte infiltration. The synovium forms a hyperplastic pannus with infiltrated macrophage-like and fibroblast-like synoviocytes and invades joints by secreting proteinases and inducing osteoclast differentiation.

Interactions and regulation (reference wiring, genes placed by orthology):
- CD80/CD86 activates CD28 and CTLA4.
- VEGFA activates FLT1.
- ANGPT1 binds TEK.
- ITGAL/ITGB2 binds ICAM1.
- TLR2/TLR4 indirectly activates JUN/FOS.
- TNFSF11 activates TNFRSF11A.

Genes:
- CTSL (132426721): (RefSeq) procathepsin L isoform X1 [K01365; EC 3.4.22.15]
- 132427491: procathepsin L [K01365; EC 3.4.22.15]
- CTSK (132436580): (RefSeq) cathepsin K [K01371; EC 3.4.22.38]
- 132428994: interstitial collagenase [K01388; EC 3.4.24.7]
- 132428993: stromelysin-1-like [K01394; EC 3.4.24.17]
- ATP6V1H (132440434): V-type H+-transporting ATPase subunit H [K02144]
- ATP6V1A (132424691): (RefSeq) V-type proton ATPase catalytic subunit A [K02145; EC 7.1.2.2]
- ATP6V0D1 (132416750): V-type H+-transporting ATPase subunit d [K02146]
- ATP6V0D2 (132440227): V-type H+-transporting ATPase subunit d [K02146]
- ATP6V1B2 (132427528): V-type H+-transporting ATPase subunit B [K02147]
- ATP6V1B1 (132435391): V-type H+-transporting ATPase subunit B [K02147]
- ATP6V1C1 (132413197): V-type H+-transporting ATPase subunit C [K02148]
- ATP6V1C2 (132435118): V-type H+-transporting ATPase subunit C [K02148]
- ATP6V1D (132420189): V-type H+-transporting ATPase subunit D [K02149]
- ATP6V1E1 (132433394): V-type H+-transporting ATPase subunit E [K02150]
- ATP6V1E2 (132434928): V-type H+-transporting ATPase subunit E [K02150]
- ATP6V1F (132430755): V-type H+-transporting ATPase subunit F [K02151]
- ATP6V1G3 (132424982): V-type H+-transporting ATPase subunit G [K02152]
- ATP6V1G1 (132427126): V-type H+-transporting ATPase subunit G [K02152]
- ATP6V1G2 (132432633): V-type H+-transporting ATPase subunit G [K02152]
- ATP6V0E1 (132423055): V-type H+-transporting ATPase subunit e [K02153]
- 132428558: V-type H+-transporting ATPase subunit e [K02153]
- ATP6V0E2 (132430809): V-type H+-transporting ATPase subunit e [K02153]
- 132440275: V-type H+-transporting ATPase subunit e [K02153]
- ATP6V0A1 (132414389): V-type H+-transporting ATPase subunit a [K02154]
- TCIRG1 (132430139): V-type H+-transporting ATPase subunit a [K02154]
- ATP6V0A4 (132430781): V-type H+-transporting ATPase subunit a [K02154]
- ATP6V0A2 (132435824): V-type H+-transporting ATPase subunit a [K02154]
- ATP6V0C (132437934): V-type H+-transporting ATPase 16kDa proteolipid subunit [K02155]
- TNF (132431776): tumor necrosis factor [K03156]
- LTB (132431775): lymphotoxin-beta isoform X2 [K03157]
- ATP6V0B (132420234): V-type H+-transporting ATPase 21kDa proteolipid subunit [K03661]
- ATP6AP1 (132417914): V-type H+-transporting ATPase S1 subunit [K03662]
- FOS (132420103): proto-oncogene protein c-fos [K04379]
- IL1A (132435593): interleukin-1 alpha [K04383]
- JUN (132432422): transcription factor AP-1 [K04448]
- IL1B (132435596): interleukin-1 beta isoform X1 [K04519]
- IFNG (132433235): interferon gamma [K04687]
- FLT1 (132413752): (RefSeq) vascular endothelial growth factor receptor 1 [K05096; EC 2.7.10.1]
- TEK (132427420): (RefSeq) angiopoietin-1 receptor isoform X1 [K05121; EC 2.7.10.1]
- TNFRSF11A (132436654): tumor necrosis factor receptor superfamily member 11A [K05147]
- IL6 (132430623): interleukin-6 isoform X1 [K05405]
- 132414214: C-C motif chemokine 3 [K05408]
- 132415330: C-C motif chemokine 3 [K05408]
- CD80 (132424709): CD80 antigen [K05412]
- CD86 (132424403): CD86 antigen [K05413]
- IL11 (132416958): interleukin-11 [K05417]
- IL23A (132433785): interleukin-23 subunit alpha [K05426]
- CSF2 (132422104): granulocyte-macrophage colony-stimulating factor [K05427]
- IL15 (132425311): interleukin-15 [K05433]
- VEGFA (132431883): vascular endothelial growth factor A [K05448]
- CSF1 (132434991): macrophage colony-stimulating factor 1 isoform X1 [K05453]
- ANGPT1 (132440277): angiopoietin 1 [K05465]
- TNFSF11 (132413774): tumor necrosis factor ligand superfamily member 11 [K05473]
- TNFSF13 (132415253): tumor necrosis factor ligand superfamily member 13 isoform X1 [K05475]
- TNFSF13B (132413692): tumor necrosis factor ligand superfamily member 13B [K05476]
- IL18 (132428967): interleukin-18 [K05482]
- IL17A (132431493): interleukin-17A isoform X2 [K05489]
- 132425408: C-X-C motif chemokine 1/2/3 [K05505]
- 132425907: C-X-C motif chemokine 1/2/3 [K05505]
- 132426254: C-X-C motif chemokine 1/2/3 [K05505]
- 132425409: C-X-C motif chemokine 5/6 [K05506]
- ITGAL (132438150): integrin alpha L [K05718]
- ITGB2 (132424507): integrin beta 2 [K06464]
- CD28 (132428053): CD28 antigen [K06470]
- ICAM1 (132422751): intercellular adhesion molecule 1 [K06490]
- CTLA4 (132428052): cytotoxic T-lymphocyte-associated protein 4 [K06538]
- 132421205: immunoglobulin heavy chain [K06856]
- CXCL8 (132425411): interleukin-8 [K10030]
- CXCL12 (132439856): stromal cell-derived factor 1 isoform X1 [K10031]
- TLR2 (132425827): toll-like receptor 2 [K10159]
- TLR4 (132426530): toll-like receptor 4 [K10160]
- CCL5 (132414048): C-C motif chemokine 5 [K12499]
- TGFB1 (132416473): transforming growth factor beta-1 proprotein isoform X1 [K13375]
- TGFB2 (132415140): transforming growth factor beta-2 proprotein isoform X1 [K13376]
- TGFB3 (132419482): transforming growth factor beta-3 proprotein [K13377]
- ACP5 (132422790): (RefSeq) tartrate-resistant acid phosphatase type 5 [K14379; EC 3.1.3.2]
- 132415303: C-C motif chemokine 2 [K14624]
- CCL20 (132427964): C-C motif chemokine 20 isoform X1 [K14625]
